# Oxidative phosphorylation - Amycolatopsis cynarae
KEGG pathway acyn00190
Organism: Amycolatopsis cynarae (Prokaryotes > Bacteria > Actinomycetota > Amycolatopsis)
Genes are placed on KEGG's reference pathway by orthology. The organism may not use every step.
Only part of this genome's gene assignments is listed here.
Class: Metabolism > Energy metabolism

Reactions
  Succinate + Quinone => Fumarate + Hydroquinone. Quinone + Succinate <=> Hydroquinone + Fumarate (R02164, EC 1.3.5.1). Catalysed by succinate dehydrogenase flavoprotein subunit: sdhA (ORV05_29495); succinate dehydrogenase iron-sulfur subunit: ORV05_29500; succinate dehydrogenase cytochrome b subunit: sdhC (ORV05_29485).
  Ubiquinone + NADH + H+ => Ubiquinol + NAD+. Ubiquinone + NADH + H+ + 4 H+ <=> Ubiquinol + NAD+ + 4 H+ (R11945, EC 7.1.1.2). Catalysed by NADH-quinone oxidoreductase subunit A: ORV05_30650; NADH-quinone oxidoreductase subunit D: ORV05_30635; NADH-quinone oxidoreductase subunit E: nuoE (ORV05_30630); NADH-quinone oxidoreductase subunit F: nuoF (ORV05_30625); NADH-quinone oxidoreductase subunit H: nuoH (ORV05_30615); NADH-quinone oxidoreductase subunit I: nuoI (ORV05_30610); NADH-quinone oxidoreductase subunit K: nuoK (ORV05_30600); NADH-quinone oxidoreductase subunit L: nuoL (ORV05_30595); NADH-quinone oxidoreductase subunit N: nuoN (ORV05_30585).

Other genes on the map
  ORV05_32025: cytochrome ubiquinol oxidase subunit I [K00425; EC 7.1.1.7]
  cydB (ORV05_19870): cytochrome bd ubiquinol oxidase subunit II [K00426; EC 7.1.1.7]
  cydB (ORV05_32020): cytochrome bd ubiquinol oxidase subunit II [K00426; EC 7.1.1.7]
  atpB (ORV05_26450): F-type H+-transporting ATPase subunit a [K02108]
  ORV05_26440: F0F1 ATP synthase subunit B [K02109]
  atpA (ORV05_26430): F-type H+/Na+-transporting ATPase subunit alpha [K02111; EC 7.1.2.2, 7.2.2.1]
  atpD (ORV05_26420): F-type H+/Na+-transporting ATPase subunit beta [K02112; EC 7.1.2.2, 7.2.2.1]
  ORV05_26425: F0F1 ATP synthase subunit gamma [K02115]
  ctaD (ORV05_03410): cytochrome c oxidase subunit I [K02274; EC 7.1.1.9]
  ctaD (ORV05_17875): cytochrome c oxidase subunit I [K02274; EC 7.1.1.9]
  ctaD (ORV05_21630): cytochrome c oxidase subunit I [K02274; EC 7.1.1.9]
  ctaD (ORV05_26175): cytochrome c oxidase subunit I [K02274; EC 7.1.1.9]
  ppk2 (ORV05_14740): polyphosphate kinase [K22468; EC 2.7.4.34]

Modules complete in this genome
  NADH:quinone oxidoreductase, prokaryotes (M00144)
  Succinate dehydrogenase, prokaryotes (M00149)
  Cytochrome c oxidase, prokaryotes (M00155)
  F-type ATPase, prokaryotes and chloroplasts (M00157)
